Pathway: Tyrosine metabolism - Pigmentiphaga sp. H8
KEGG pathway pig00350
Organism: Pigmentiphaga sp. H8 (Prokaryotes > Bacteria > Betaproteobacteria > Pigmentiphaga)
Derived from the reference map by orthology, which does not show that the pathway is active here.
Class: Metabolism > Amino acid metabolism

## Tyrosine degradation, tyrosine => homogentisate (module M00044, complete in this genome)
1. L-Tyrosine <=> 3-(4-Hydroxyphenyl)pyruvate. L-Tyrosine + 2-Oxoglutarate <=> 3-(4-Hydroxyphenyl)pyruvate + L-Glutamate (R00734, EC 2.6.1.57, 2.6.1.9). Catalysed by histidinol-phosphate aminotransferase: EGT29_19810; aromatic-amino-acid transaminase: EGT29_02395, EGT29_12670.
2. 3-(4-Hydroxyphenyl)pyruvate => Homogentisate. 3-(4-Hydroxyphenyl)pyruvate + Oxygen <=> Homogentisate + CO2 (R02521, EC 1.13.11.27). Catalysed by 4-hydroxyphenylpyruvate dioxygenase: hppD (EGT29_02570).
3. Homogentisate => 4-Maleylacetoacetate. Homogentisate + Oxygen <=> 4-Maleylacetoacetate (R02519, EC 1.13.11.5). Catalysed by homogentisate 1,2-dioxygenase: EGT29_12160, EGT29_27510, EGT29_28040.
4. 4-Maleylacetoacetate <=> 4-Fumarylacetoacetate (R03181, EC 5.2.1.2). Catalysed by maleylacetoacetate isomerase: maiA (EGT29_17980), maiA (EGT29_20700).
5. 4-Fumarylacetoacetate => Acetoacetate + Fumarate. Acetoacetate + Fumarate <=> 4-Fumarylacetoacetate + H2O (R01364, EC 3.7.1.2). Catalysed by fumarylacetoacetase: fahA (EGT29_05490), fahA (EGT29_10585), fahA (EGT29_12155); fumarylacetoacetate (FAA) hydrolase: EGT29_11980, EGT29_25595, EGT29_27505.

## Further reactions
- 2-Hydroxy-5-carboxymethylmuconate semialdehyde <=> 5-Carboxymethyl-2-hydroxymuconate. 2-Hydroxy-5-carboxymethylmuconate semialdehyde + NAD+ + H2O <=> 5-Carboxymethyl-2-hydroxymuconate + NADH + H+ (R04418, EC 1.1.1.312, 1.2.1.60). Catalysed by 5-carboxymethyl-2-hydroxymuconic-semialdehyde dehydrogenase: EGT29_01935; 2-hydroxy-4-carboxymuconate semialdehyde hemiacetal dehydrogenase: EGT29_11670.
- 5-Carboxymethyl-2-hydroxymuconate <=> 5-Carboxy-2-oxohept-3-enedioate (R04379, EC 5.3.3.10). Catalysed by 5-carboxymethyl-2-hydroxymuconate isomerase: EGT29_06285.
- Tyramine => 4-Hydroxyphenylacetaldehyde. Tyramine + H2O + Oxygen <=> 4-Hydroxyphenylacetaldehyde + Ammonia + Hydrogen peroxide (R02382, EC 1.4.3.4). Catalysed by monoamine oxidase: EGT29_03450.
- 2,5-Dihydroxybenzoate => Maleylpyruvate. 2,5-Dihydroxybenzoate + Oxygen <=> Maleylpyruvate (R02656, EC 1.13.11.4). Catalysed by gentisate 1,2-dioxygenase: gtdA (EGT29_05685), gtdA (EGT29_07610), gtdA (EGT29_20690), EGT29_26920.
- 3-Fumarylpyruvate => Pyruvate + Fumarate. 3-Fumarylpyruvate + H2O <=> Fumarate + Pyruvate (R01085, EC 3.7.1.20). Catalysed by fumarylpyruvate hydrolase: EGT29_20695.
- 4-Hydroxyphenylacetate => 3,4-Dihydroxyphenylacetate. 4-Hydroxyphenylacetate + Oxygen + NADH + H+ <=> 3,4-Dihydroxyphenylacetate + NAD+ + H2O (R02698, EC 1.14.14.9). Catalysed by 4-hydroxyphenylacetate 3-monooxygenase: EGT29_10635; anthranilate 3-monooxygenase (FAD) / 4-hydroxyphenylacetate 3-monooxygenase: EGT29_23855.
- 2-Hydroxy-5-carboxymethylmuconate semialdehyde <=> 5-Carboxymethyl-2-hydroxymuconate. 2-Hydroxy-5-carboxymethylmuconate semialdehyde + NADP+ + H2O <=> 5-Carboxymethyl-2-hydroxymuconate + NADPH + H+ (R04419, EC 1.1.1.312). Catalysed by 2-hydroxy-4-carboxymuconate semialdehyde hemiacetal dehydrogenase: EGT29_11670.
- 2-Hydroxyhepta-2,4-dienedioate => 2,4-Dihydroxyhept-2-enedioate. 2-Hydroxyhepta-2,4-dienedioate + H2O <=> 2,4-Dihydroxyhept-2-enedioate (R06897, EC 4.2.1.-). Catalysed by 2-oxo-hept-3-ene-1,7-dioate hydratase: hpaH (EGT29_23895).
- 2,4-Dihydroxyhept-2-enedioate => Succinate semialdehyde. Succinate semialdehyde + Pyruvate <=> 2,4-Dihydroxyhept-2-enedioate (R01647, EC 4.1.2.52). Catalysed by 4-hydroxy-2-oxoheptanedioate aldolase: EGT29_08160, EGT29_09995, EGT29_18255, EGT29_22660, EGT29_23890.
- Succinate semialdehyde => Succinate. Succinate semialdehyde + NAD+ + H2O <=> Succinate + NADH + H+ (R00713, EC 1.2.1.16). Catalysed by succinate-semialdehyde dehydrogenase / glutarate-semialdehyde dehydrogenase: EGT29_10185, EGT29_11440, EGT29_15575, EGT29_16310, EGT29_16780, EGT29_18115, EGT29_21885, EGT29_22420, EGT29_23785, EGT29_25070.
- Succinate semialdehyde => Succinate. Succinate semialdehyde + NADP+ + H2O <=> Succinate + NADPH + H+ (R00714, EC 1.2.1.16, 1.2.1.79). Catalysed by succinate-semialdehyde dehydrogenase / glutarate-semialdehyde dehydrogenase: EGT29_10185, EGT29_11440, EGT29_15575, EGT29_16310, EGT29_16780, EGT29_18115, EGT29_21885, EGT29_22420, EGT29_23785, EGT29_25070.
- 2-Oxohept-3-enedioate => 2,4-Dihydroxyhept-2-enedioate. 2-Oxohept-3-enedioate + H2O <=> 2,4-Dihydroxyhept-2-enedioate (R04132, EC 4.2.1.-). Catalysed by 2-oxo-hept-3-ene-1,7-dioate hydratase: hpaH.
- Dopamine => 3,4-Dihydroxyphenylacetaldehyde. Dopamine + H2O + Oxygen <=> 3,4-Dihydroxyphenylacetaldehyde + Ammonia + Hydrogen peroxide (R04300, EC 1.4.3.4). Catalysed by monoamine oxidase: EGT29_03450.
- 3-Methoxytyramine => 3-Methoxy-4-hydroxyphenylacetaldehyde. 3-Methoxytyramine + H2O + Oxygen <=> 3-Methoxy-4-hydroxyphenylacetaldehyde + Hydrogen peroxide + Ammonia (R04890, EC 1.4.3.4). Catalysed by monoamine oxidase: EGT29_03450.
- L-Noradrenaline => 3,4-Dihydroxymandelaldehyde. L-Noradrenaline + H2O + Oxygen <=> 3,4-Dihydroxymandelaldehyde + Ammonia + Hydrogen peroxide (R02532, EC 1.4.3.4). Catalysed by monoamine oxidase: EGT29_03450.
- L-Normetanephrine => 3-Methoxy-4-hydroxyphenylglycolaldehyde. L-Normetanephrine + H2O + Oxygen <=> 3-Methoxy-4-hydroxyphenylglycolaldehyde + Ammonia + Hydrogen peroxide (R04893, EC 1.4.3.4). Catalysed by monoamine oxidase: EGT29_03450.
- L-Adrenaline => 3,4-Dihydroxymandelaldehyde. L-Adrenaline + H2O + Oxygen <=> 3,4-Dihydroxymandelaldehyde + Methylamine + Hydrogen peroxide (R02919, EC 1.4.3.4). Catalysed by monoamine oxidase: EGT29_03450.
- L-Metanephrine => 3-Methoxy-4-hydroxyphenylglycolaldehyde. L-Metanephrine + H2O + Oxygen <=> 3-Methoxy-4-hydroxyphenylglycolaldehyde + Hydrogen peroxide + Methylamine (R04894, EC 1.4.3.4). Catalysed by monoamine oxidase: EGT29_03450.
- 3-Hydroxyphenylacetate => 3,4-Dihydroxyphenylacetate. 3-Hydroxyphenylacetate + Oxygen + NADH + H+ <=> 3,4-Dihydroxyphenylacetate + NAD+ + H2O (R03299, EC 1.14.14.9). Catalysed by 4-hydroxyphenylacetate 3-monooxygenase: EGT29_10635; anthranilate 3-monooxygenase (FAD) / 4-hydroxyphenylacetate 3-monooxygenase: EGT29_23855.
- 3,4-Dihydroxyphenylethyleneglycol <=> 3,4-Dihydroxymandelaldehyde. 3,4-Dihydroxyphenylethyleneglycol + NAD+ <=> 3,4-Dihydroxymandelaldehyde + NADH + H+ (R04880, EC 1.1.1.1). Catalysed by S-(hydroxymethyl)glutathione dehydrogenase / alcohol dehydrogenase: EGT29_16535, EGT29_21975.

## Modules complete in this genome
- Tyrosine degradation, tyrosine => homogentisate (M00044)
